Phospholipid metabolism in Mionectes macconnelli

Class: Lipid metabolism. Proteins placed by automatic annotation (unreviewed entries).

Member: phosphatidate phosphatase (EC 3.1.3.4); diacylglycerol diphosphate phosphatase (EC 3.6.1.75); 2-lysophosphatidate phosphatase (EC 3.1.3.106). Genes: Plpp1 (MIOMAC_R11353, A0A7K5K3Y9)
  a 1,2-diacyl-sn-glycero-3-phosphate + H2O = a 1,2-diacyl-sn-glycerol + phosphate [RHEA:27429]
  sphing-4-enine 1-phosphate + H2O = sphing-4-enine + phosphate [RHEA:27518]
  N-(octanoyl)-sphing-4-enine-1-phosphate + H2O = N-octanoylsphing-4-enine + phosphate [RHEA:62040]
  1,2-di-(9Z-octadecenoyl)-sn-glycero-3-phosphate + H2O = 1,2-di-(9Z-octadecenoyl)-sn-glycerol + phosphate [RHEA:43244]
  (9Z)-octadecenoyl-sn-glycero-3-phosphate + H2O = (9Z-octadecenoyl)-glycerol + phosphate [RHEA:50884]
  1,2-dihexadecanoyl-sn-glycero-3-phosphate + H2O = 1,2-dihexadecanoyl-sn-glycerol + phosphate [RHEA:43236]
  N-(9Z-octadecenoyl)-ethanolamine phosphate + H2O = N-(9Z-octadecenoyl) ethanolamine + phosphate [RHEA:62160]
  a monoacyl-sn-glycero-3-phosphate + H2O = a monoacylglycerol + phosphate [RHEA:46736]
  an N-acylsphing-4-enine 1-phosphate + H2O = an N-acylsphing-4-enine + phosphate [RHEA:33743]
  a 1,2-diacyl-sn-glycerol 3-diphosphate + H2O = a 1,2-diacyl-sn-glycero-3-phosphate + phosphate + H(+) [RHEA:27449]
  1-(9Z-octadecenoyl)-sn-glycero-3-phosphate + H2O = 1-(9Z-octadecenoyl)-sn-glycerol + phosphate [RHEA:39835]
  a 1-acyl-sn-glycero-3-phosphate + H2O = a 1-acyl-sn-glycerol + phosphate [RHEA:33155]
  1-hexadecanoyl-2-(9Z-octadecenoyl)-sn-glycero-3-phosphate + H2O = 1-hexadecanoyl-2-(9Z-octadecenoyl)-sn-glycerol + phosphate [RHEA:41255]
Other members. Genes: Plpp4 (MIOMAC_R10698, A0A7K5JUJ6), Lpcat1 (MIOMAC_R06729, A0A7K5JUV5), Plpp5 (MIOMAC_R10856, A0A7K5K2M6)
